IMP biosynthesis via salvage pathway in Crocuta crocuta

Class: Purine metabolism. Proteins placed by automatic annotation (unreviewed entries).

Sub-pathway: IMP from hypoxanthine
Step 1 of 1: hypoxanthine phosphoribosyltransferase (EC 2.4.2.8). Genes: Arhgap21 (FOF47_R20763, A0A6G1APA1)
  IMP + diphosphate = hypoxanthine + 5-phospho-alpha-D-ribose 1-diphosphate [RHEA:17973]
Step 1 of 1: hypoxanthine phosphoribosyltransferase (EC 2.4.2.8). Genes: Hprt1_1 (FOF47_R04399, A0A6G1ATC3)
  IMP + diphosphate = hypoxanthine + 5-phospho-alpha-D-ribose 1-diphosphate [RHEA:17973]
  GMP + diphosphate = guanine + 5-phospho-alpha-D-ribose 1-diphosphate [RHEA:25424]
Step 1 of 1: hypoxanthine phosphoribosyltransferase (EC 2.4.2.8). Genes: Hprt1_0 (FOF47_R04400, A0A6G1B1S4)
  GMP + diphosphate = guanine + 5-phospho-alpha-D-ribose 1-diphosphate [RHEA:25424]
  IMP + diphosphate = hypoxanthine + 5-phospho-alpha-D-ribose 1-diphosphate [RHEA:17973]

Not placed at a step:
Other members. Genes: Ampd3 (FOF47_R08113, A0A6G1ARN0), Ampd2 (FOF47_R22411, A0A6G1AWP8), Ampd1 (FOF47_R01283, A0A6G1BF15)
